Organism: Olea europaea
Source: MapMan bin assignment (PLAZA 5.0)

Genes assigned to this bin (1):
- Oeu028194.1

MapMan bin: Coenzyme metabolism > tetrahydrofolate metabolism > tetrahydrofolate (THF) interconversions > 5,10-methylene-THF reductase
Identifier: 7.5.7.4
Parent bin: Coenzyme metabolism > tetrahydrofolate metabolism > tetrahydrofolate (THF) interconversions
